Organism: Brassica rapa
Source: PlantRegMap

Genes with the motif in their promoter (302):
LOC103827513, LOC103827638, LOC103827664, LOC103827863, LOC103828563, LOC103828627, LOC103828758, LOC103829054, LOC103829115, LOC103829622, LOC103829754, LOC103829851, LOC103830194, LOC103830235, LOC103830899, LOC103830959, LOC103831150, LOC103831152, LOC103831335, LOC103831342, LOC103831491, LOC103831538, LOC103831623, LOC103831949, LOC103831985,
LOC103832008, LOC103832154, LOC103832185, LOC103832224, LOC103832261, LOC103833053, LOC103833070, LOC103833092, LOC103833256, LOC103833802, LOC103833885, LOC103833955, LOC103834377, LOC103834636, LOC103834678, LOC103834880, LOC103834964, LOC103835090, LOC103835100, LOC103835111, LOC103835417, LOC103835458, LOC103835536, LOC103835647, LOC103835751,
LOC103835817, LOC103835825, LOC103835982, LOC103835983, LOC103836259, LOC103836376, LOC103836461, LOC103836532, LOC103836574, LOC103836582, LOC103837104, LOC103837463, LOC103838010, LOC103838080, LOC103838230, LOC103838505, LOC103838576, LOC103838919, LOC103838964, LOC103838977, LOC103839788, LOC103839970, LOC103840063, LOC103840096, LOC103840100,
LOC103840227, LOC103840579, LOC103840595, LOC103840651, LOC103840754, LOC103840978, LOC103841216, LOC103841593, LOC103841640, LOC103841642, LOC103841694, LOC103841987, LOC103842185, LOC103842444, LOC103842522, LOC103843032, LOC103843165, LOC103843647, LOC103843667, LOC103843713, LOC103843905, LOC103843925, LOC103843993, LOC103844333, LOC103844528,
LOC103844661, LOC103844802, LOC103844955, LOC103844973, LOC103845010, LOC103845099, LOC103845100, LOC103845322, LOC103845477, LOC103845614, LOC103846209, LOC103846376, LOC103846780, LOC103846973, LOC103847138, LOC103847473, LOC103847521, LOC103847791, LOC103847852, LOC103848006, LOC103848202, LOC103848908, LOC103848943, LOC103849217, LOC103849242,
LOC103849311, LOC103849638, LOC103849758, LOC103849802, LOC103849842, LOC103850000, LOC103850043, LOC103850117, LOC103850255, LOC103850295, LOC103850318, LOC103850323, LOC103850598, LOC103850751, LOC103850772, LOC103850816, LOC103851040, LOC103851137, LOC103851162, LOC103851270, LOC103851283, LOC103851395, LOC103851454, LOC103851497, LOC103851528,
LOC103851762, LOC103852159, LOC103852434, LOC103852501, LOC103852886, LOC103852932, LOC103852960, LOC103853027, LOC103853058, LOC103853231, LOC103853302, LOC103853305, LOC103853707, LOC103853750, LOC103854219, LOC103854479, LOC103854493, LOC103854739, LOC103854847, LOC103855641, LOC103855866, LOC103855949, LOC103855959, LOC103856439, LOC103856480,
LOC103856919, LOC103857095, LOC103857287, LOC103857356, LOC103857623, LOC103857688, LOC103857689, LOC103857780, LOC103857798, LOC103857859, LOC103858357, LOC103858606, LOC103858795, LOC103858830, LOC103858944, LOC103858974, LOC103859027, LOC103859271, LOC103859397, LOC103859633, LOC103859727, LOC103860320, LOC103860406, LOC103860450, LOC103860498,
LOC103860505, LOC103860554, LOC103860749, LOC103860908, LOC103861018, LOC103861375, LOC103861448, LOC103861528, LOC103861746, LOC103861827, LOC103861841, LOC103862209, LOC103862264, LOC103862299, LOC103862322, LOC103862551, LOC103862591, LOC103862762, LOC103862969, LOC103863255, LOC103863361, LOC103863552, LOC103863818, LOC103864083, LOC103864385,
LOC103864463, LOC103864504, LOC103864581, LOC103864669, LOC103864753, LOC103864848, LOC103865376, LOC103865502, LOC103865512, LOC103865657, LOC103865759, LOC103865792, LOC103866010, LOC103866263, LOC103866301, LOC103866378, LOC103866387, LOC103866528, LOC103866899, LOC103866989, LOC103867015, LOC103867294, LOC103867318, LOC103867390, LOC103867746,
LOC103867789, LOC103868251, LOC103868349, LOC103868496, LOC103868854, LOC103868867, LOC103868914, LOC103868930, LOC103868987, LOC103869031, LOC103869276, LOC103869340, LOC103869714, LOC103869715, LOC103869985, LOC103870110, LOC103870925, LOC103871221, LOC103871895, LOC103871896, LOC103871938, LOC103871948, LOC103872422, LOC103872425, LOC103872499,
LOC103872503, LOC103872504, LOC103872581, LOC103872607, LOC103872628, LOC103872809, LOC103872812, LOC103873119, LOC103873540, LOC103873690, LOC103873830, LOC103873958, LOC103873989, LOC103874019, LOC103874050, LOC103874098, LOC103874290, LOC103874581, LOC103874882, LOC103874890, LOC103874952, LOC103874986, LOC103875208, LOC103875362, MIR5718,
TRNASTOP-UCA, TRNAT-UGU

Regulon: LOC103842951 targets
